Fatty acid biosynthesis in Ancylomarina salipaludis

Class: Lipid metabolism. Proteins placed by automatic annotation (unreviewed entries).

Member: beta-ketoacyl-[acyl-carrier-protein] synthase III (EC 2.3.1.180). Genes: fabH (EO244_07805, A0A4Q1JLW0)
  malonyl-[ACP] + acetyl-CoA + H(+) = 3-oxobutanoyl-[ACP] + CO2 + CoA [RHEA:12080]
Member: 3-oxoacyl-[acyl-carrier-protein] reductase (EC 1.1.1.100). Genes: fabG (EO244_15130, A0A4Q1JJ68)
  a (3R)-hydroxyacyl-[ACP] + NADP(+) = a 3-oxoacyl-[ACP] + NADPH + H(+) [RHEA:17397]
Member: beta-ketoacyl-[acyl-carrier-protein] synthase I (EC 2.3.1.41); beta-ketoacyl-[acyl-carrier-protein] synthase II (EC 2.3.1.179). Genes: fabF (EO244_13680, A0A4Q1JK05)
  a fatty acyl-[ACP] + malonyl-[ACP] + H(+) = a 3-oxoacyl-[ACP] + holo-[ACP] + CO2 [RHEA:22836]
  (9Z)-hexadecenoyl-[ACP] + malonyl-[ACP] + H(+) = 3-oxo-(11Z)-octadecenoyl-[ACP] + holo-[ACP] + CO2 [RHEA:55040]
Other members. Genes: acpP (EO244_13675, A0A4Q1JJZ0)
